Protein translocation > nucleus > nucleocytoplasmic transport > RAN GTPase cycle > GTPase (Ran)
Oryza sativa Japonica Group, MapMan bin assignment (MapMan store resource 541)

Identifier: 23.5.2.3.1
Parent bin: Protein translocation > nucleus > nucleocytoplasmic transport > RAN GTPase cycle

Genes assigned to this bin (2):
- LOC4339683 (GTP-binding nuclear protein Ran-2-like)
- LOC9266942 (GTP-binding nuclear protein Ran-3)
